Organism: Candidatus Symbiobacter mobilis CR. Proteins placed by automatic annotation (unreviewed entries).

Sub-pathway: L-homoserine from L-aspartate
Step 1 of 3: aspartate kinase (EC 2.7.2.4). Genes: lysC (Cenrod_0632, U5N629)
  L-aspartate + ATP = 4-phospho-L-aspartate + ADP [RHEA:23776]
Step 2 of 3: aspartate-semialdehyde dehydrogenase (EC 1.2.1.11). Genes: asd (Cenrod_2464, U5NE63)
  L-aspartate 4-semialdehyde + phosphate + NADP(+) = 4-phospho-L-aspartate + NADPH + H(+) [RHEA:24284]

Sub-pathway: L-methionine from L-homocysteine (MetH route)
Step 1 of 1: methionine synthase (EC 2.1.1.13). Genes: Cenrod_2368 (U5NAL2)
  (6S)-5-methyl-5,6,7,8-tetrahydrofolate + L-homocysteine = (6S)-5,6,7,8-tetrahydrofolate + L-methionine [RHEA:11172]

Sub-pathway: O-succinyl-L-homoserine from L-homoserine
Step 1 of 1: homoserine O-succinyltransferase (EC 2.3.1.46). Genes: metX (Cenrod_2107, U5ND57)
  L-homoserine + succinyl-CoA = O-succinyl-L-homoserine + CoA [RHEA:22008]

Not placed at a step:
Other members. Genes: Cenrod_0687 (U5N9B8)

Pathway: L-methionine biosynthesis via de novo pathway (amino-acid biosynthesis) in Candidatus Symbiobacter mobilis CR.
